Organism: Brassica oleracea
Source: PlantRegMap
Method: promoter motif matches that lie in conserved elements or pass the FunTFBS conservation filter

Targets with a functional binding site (FunTFBS) (617):
LOC106315859, LOC106328529, LOC106344980, LOC106324773, LOC106295218, LOC106309920, LOC106305756, LOC106324923, LOC106306595, LOC106303325, LOC106327684, LOC106304943, LOC106341260, LOC106342745, LOC106308369, LOC106322694, LOC106303728, LOC106343084, LOC106300319, LOC106294966, LOC106314842, LOC106305633, LOC106326972, LOC106342319, LOC106307503,
LOC106342540, LOC106317832, LOC106303037, LOC106322590, LOC106325868, LOC106325000, LOC106328682, LOC106323698, LOC106336179, LOC106311842, LOC106331985, LOC106316205, LOC106323649, LOC106317925, LOC106326976, LOC106307847, LOC106295743, LOC106293122, LOC106309814, LOC106329483, LOC106326961, LOC106303222, LOC106315183, LOC106308417, LOC106305172,
LOC106344150, LOC106311250, LOC106321545, LOC106311936, LOC106327564, LOC106296580, LOC106320082, LOC106304190, LOC106334949, LOC106319608, LOC106327033, LOC106344272, LOC106328250, LOC106294533, LOC106300185, LOC106324880, LOC106309825, LOC106337302, LOC106293105, LOC106319022, LOC106292433, LOC106328069, LOC106313043, LOC106315921, LOC106294543,
LOC106332963, LOC106295172, LOC106307759, LOC106311809, LOC106310994, LOC106305790, LOC106343248, LOC106329910, LOC106319575, LOC106334388, LOC106309311, LOC106331966, LOC106312637, LOC106295880, LOC106334803, LOC106320620, LOC106300377, LOC106340431, orf116, LOC106295387, LOC106295464, LOC106316144, LOC106299848, LOC106338802, LOC106314057,
LOC106311481, LOC106334138, LOC106343463, LOC106342531, LOC106302927, LOC106311741, LOC106320339, LOC106333760, LOC106304562, LOC106300540, LOC106332319, LOC106297911, LOC106303636, LOC106297686, LOC106322635, LOC106315174, LOC106302011, LOC106336232, LOC106318550, LOC106333337, LOC106327328, LOC106313458, LOC106293032, LOC106321310, LOC106294768,
LOC106300761, LOC106344266, LOC106293612, LOC106310573, TRNAA-AGC, LOC106305142, LOC106337638, LOC106325253, LOC106293846, LOC106298356, LOC106300230, LOC106328804, LOC106341838, LOC106312686, LOC106342616, LOC106335164, LOC106324742, LOC106303677, LOC106301241, LOC106310790, LOC106296548, LOC106309307, LOC106330807, LOC106308313, LOC106315713,
LOC106312105, LOC106318681, LOC106304408, LOC106294970, LOC106311704, LOC106306608, LOC106334624, LOC106335351, LOC106318429, LOC106316966, LOC106295224, LOC106303207, TRNAV-AAC, LOC106302084, LOC106301602, LOC106315608, LOC106342814, LOC106320422, LOC106332173, LOC106328774, LOC106301631, LOC106339394, LOC106300942, LOC106301253, LOC106295374,
LOC106303148, LOC106303288, LOC106343418, LOC106310358, LOC106305733, LOC106315727, LOC106331490, LOC106331904, LOC106325329, LOC106294982, LOC106339729, LOC106329068, LOC106308619, LOC106328305, LOC106306371, LOC106312453, LOC106331029, LOC106339284, LOC106337375, LOC106332149, LOC106317343, LOC106310024, LOC106320619, LOC106320864, LOC106294637,
LOC106308889, LOC106331152, LOC106323413, LOC106327341, LOC106325537, LOC106292867, LOC106339640, LOC106339465, LOC106302380, LOC106306321, LOC106312165, LOC106323727, LOC106334014, LOC106311840, LOC106328097, LOC106338190, LOC106308143, LOC106335007, LOC106328530, LOC106309496, LOC106297892, LOC106315213, LOC106308110, LOC106329811, LOC106306194,
LOC106337096, LOC106307913, LOC106319323, LOC106298552, LOC106337072, LOC106331674, LOC106312635, LOC106297903, LOC106313071, LOC106334249, LOC106316929, LOC106319515, LOC106292591, LOC106330542, LOC106342892, LOC106301365, LOC106302118, LOC106341865, LOC106343464, LOC106318549, LOC106326509, LOC106305515, LOC106300525, LOC106329991, LOC106296355,
LOC106331745, LOC106313742, LOC106307554, LOC106339849, LOC106336220, TRNAS-CGA, LOC106340476, LOC106315717, LOC106320844, LOC106294401, LOC106293031, LOC106337674, LOC106331083, LOC106323738, LOC106343976, LOC106314889, LOC106342604, LOC106317926, LOC106339954, LOC106299821, LOC106307751, LOC106296542, LOC106315918, LOC106344828, LOC106336913,
LOC106305902, LOC106295912, LOC106312240, LOC106324191, LOC106309004, LOC106294657, LOC106337790, LOC106305786, LOC106326432, LOC106295632, LOC106331887, LOC106328283, LOC106327320, LOC106308701, LOC106344026, LOC106342091, LOC106292968, LOC106310969, LOC106301624, LOC106342029, LOC106339967, LOC106307463, LOC106307491, LOC106309899, LOC106344515,
LOC106301840, LOC106311768, LOC106325187, LOC106317372, LOC106295857, LOC106317591, LOC106298053, LOC106296318, LOC106343811, LOC106343698, LOC106327335, LOC106327015, LOC106323818, LOC106308988, LOC106328693, LOC106330742, LOC106305424, LOC106311806, LOC106301656, LOC106329755, LOC106343252, LOC106318962, LOC106324740, LOC106331149, LOC106295391,
LOC106295009, LOC106345011, LOC106315803, LOC106339531, LOC106315977, LOC106295007, LOC106337353, LOC106317727, LOC106327631, LOC106299642, LOC106312404, LOC106311926, LOC106338131, TRNAE-CUC, LOC106305866, LOC106293624, LOC106304032, LOC106299777, LOC106323060, TRNAS-GCU, LOC106343491, LOC106303826, LOC106310705, LOC106330461, LOC106337272,
LOC106330533, LOC106300326, LOC106333744, LOC106342463, LOC106317008, LOC106319298, LOC106326650, LOC106300465, LOC106344602, LOC106296463, LOC106320910, LOC106330298, LOC106305787, LOC106323594, LOC106301231, LOC106295058, LOC106302719, LOC106334519, LOC106340175, LOC106344850, LOC106309972, LOC106307993, LOC106298271, LOC106319923, LOC106294959,
LOC106318065, LOC106339587, LOC106311907, LOC106322644, LOC106306493, LOC106316399, LOC106343087, LOC106326716, LOC106343259, LOC106298211, LOC106332320, LOC106308896, LOC106316344, LOC106307176, LOC106312037, LOC106304861, LOC106344407, LOC106335027, LOC106317408, LOC106343719, LOC106303862, LOC106303261, LOC106326283, LOC106317818, TRNAQ-CUG,
LOC106302748, LOC106317213, LOC106331508, LOC106316564, LOC106292754, LOC106300338, LOC106292965, LOC106305257, LOC106301961, LOC106305535, LOC106341741, LOC106327512, LOC106342761, LOC106302914, LOC106298942, LOC106329240, LOC106322473, LOC106320587, LOC106328162, LOC106311906, LOC106306951, LOC106325572, LOC106334300, LOC106297705, LOC106341247,
LOC106341369, LOC106315600, LOC106304186, LOC106317499, LOC106299217, TRNAM-CAU, LOC106344021, LOC106319663, LOC106297356, LOC106335486, LOC106307468, LOC106333182, LOC106293368, LOC106325138, LOC106337808, LOC106300063, LOC106317288, LOC106330568, LOC106343657, LOC106327179, LOC106326975, LOC106312927, LOC106322971, LOC106343509, LOC106308808,
LOC106296826, LOC106297792, LOC106338415, LOC106318276, LOC106311702, LOC106328898, LOC106317183, LOC106303385, LOC106293414, LOC106316350, LOC106297867, LOC106328404, LOC106327952, LOC106330462, LOC106294958, LOC106300951, LOC106333282, LOC106313114, LOC106298194, LOC106334630, LOC106331487, LOC106344924, LOC106301568, LOC106296664, LOC106335304,
LOC106330855, LOC106332990, LOC106317978, LOC106298773, LOC106336281, LOC106317394, LOC106326815, LOC106302232, LOC106299136, LOC106329285, LOC106298286, LOC106326565, LOC106301572, LOC106325851, LOC106308728, LOC106318867, LOC106308216, LOC106325680, LOC106339921, LOC106298856, LOC106333609, LOC106301425, LOC106329787, LOC106295106, LOC106319619,
LOC106301528, LOC106328421, LOC106328080, TRNAK-UUU, LOC106334935, LOC106335046, LOC106324987, LOC106318897, LOC106338640, LOC106315736, LOC106342815, LOC106334348, LOC106342427, LOC106342068, LOC106315009, LOC106301978, LOC106340177, LOC106343666, LOC106319030, LOC106322060, LOC106313064, LOC106311062, LOC106317246, LOC106295744, LOC106315229,
LOC106304793, LOC106305397, LOC106298674, LOC106311769, LOC106337008, LOC106313196, LOC106320527, LOC106319554, LOC106296283, LOC106343848, LOC106336410, LOC106328543, LOC106333167, LOC106303210, LOC106328296, LOC106331917, LOC106310089, LOC106311261, TRNAS-UGA, LOC106341131, LOC106343849, LOC106326908, LOC106318714, LOC106333525, LOC106343617,
LOC106336720, LOC106299116, LOC106310075, LOC106312880, LOC106319400, LOC106319730, LOC106336998, LOC106335383, LOC106307686, LOC106295123, LOC106321020, LOC106336213, LOC106296902, LOC106330692, LOC106336404, LOC106296725, LOC106340150, LOC106298695, LOC106308320, LOC106335644, LOC106312727, LOC106340298, LOC106327108, LOC106310090, LOC106329297,
LOC106308325, LOC106327169, LOC106304403, LOC106292898, LOC106295128, LOC106298245, LOC106334841, LOC106307987, LOC106312155, LOC106324358, LOC106332180, LOC106327025, LOC106334476, LOC106319527, LOC106307095, LOC106309244, LOC106292538, LOC106313809, LOC106334002, LOC106327186, LOC106293725, LOC106325011, LOC106314073, LOC106317977, LOC106298751,
LOC106300303, LOC106341180, TRNAN-GUU, LOC106331709, LOC106298551, LOC106331667, LOC106326668, LOC106309618, LOC106293941, LOC106317210, LOC106324819, LOC106324745, LOC106295226, LOC106305192, LOC106305735, LOC106326938, LOC106311267

Targets with a motif in a conserved element (1545):
LOC106333359, LOC106332852, LOC106341960, LOC106311580, LOC106315307, LOC106299577, TRNAI-AAU, LOC106312423, LOC106342494, LOC106300384, LOC106316853, LOC106314779, LOC106318237, LOC106306588, LOC106323870, LOC106298644, LOC106343961, LOC106327119, LOC106342226, LOC106312372, LOC106323112, LOC106345101, LOC106316906, LOC106337936, LOC106318448,
TRNAG-CCC, LOC106306605, LOC106340824, LOC106312817, LOC106313842, LOC106296934, TRNAT-CGU, LOC106306213, LOC106303868, LOC106337447, LOC106295382, LOC106324333, LOC106296631, LOC106302107, LOC106316433, LOC106334174, LOC106312923, LOC106310652, LOC106335535, LOC106342634, LOC106311723, LOC106304641, LOC106307865, LOC106315548, LOC106323169,
LOC106319258, LOC106306785, LOC106335067, LOC106310003, LOC106296324, LOC106341543, LOC106313575, LOC106306149, LOC106313669, LOC106333670, LOC106341691, LOC106294664, LOC106330290, TRNAP-UGG, LOC106307790, LOC106318175, LOC106313697, LOC106300023, LOC106293704, LOC106333730, LOC106292445, LOC106331323, LOC106311364, LOC106316090, LOC106325591,
LOC106320560, LOC106294334, LOC106336016, LOC106332433, LOC106341769, LOC106342359, LOC106334686, LOC106295470, LOC106338670, LOC106303233, LOC106320716, LOC106315700, LOC106333247, LOC106317520, LOC106303007, LOC106340068, LOC106313152, LOC106294463, LOC106342005, LOC106311021, LOC106312261, LOC106317834, LOC106313324, LOC106322596, LOC106335825,
LOC106322785, LOC106307123, LOC106316221, LOC106312848, LOC106329528, LOC106308911, LOC106293891, LOC106342015, LOC106309783, LOC106336023, LOC106317636, LOC106302029, LOC106296434, LOC106343602, LOC106306888, LOC106316078, LOC106341723, LOC106308062, LOC106296508, LOC106296489, LOC106298206, LOC106295708, LOC106300320, LOC106313759, LOC106323237,
LOC106309939, LOC106336418, LOC106330715, LOC106304079, LOC106306955, LOC106318215, LOC106326736, LOC106318999, LOC106324603, LOC106330924, LOC106295671, LOC106315442, LOC106318245, LOC106315495, LOC106308767, LOC106299530, LOC106294520, LOC106308548, LOC106334533, LOC106297333, LOC106340540, LOC106329365, LOC106296662, LOC106335297, LOC106339810,
LOC106344570, LOC106315128, LOC106329551, LOC106342173, LOC106298730, LOC106305156, LOC106321516, LOC106294617, LOC106327350, LOC106307731, LOC106306730, LOC106295381, LOC106307957, LOC106317622, LOC106296552, LOC106306216, LOC106330489, LOC106315569, LOC106296015, LOC106322756, LOC106320796, LOC106318072, LOC106292543, LOC106306050, LOC106302101,
LOC106334460, LOC106309431, LOC106318231, LOC106318097, LOC106320733, LOC106332776, LOC106296232, LOC106309546, LOC106336523, LOC106295763, LOC106315869, LOC106337691, LOC106332490, LOC106341116, LOC106323235, LOC106319513, LOC106300133, LOC106325859, LOC106293648, LOC106330058, LOC106324226, LOC106302488, LOC106333991, LOC106309941, LOC106307783,
LOC106318648, LOC106333728, LOC106293793, LOC106318036, LOC106303705, LOC106309792, LOC106323294, LOC106294180, LOC106332192, LOC106341572, LOC106341802, LOC106303302, LOC106307005, LOC106325645, LOC106313264, LOC106329367, LOC106311217, LOC106328010, LOC106318319, LOC106296633, LOC106315818, LOC106325863, LOC106334090, LOC106317828, LOC106330093,
LOC106337354, LOC106311587, LOC106311880, LOC106305329, LOC106313564, LOC106336932, LOC106340323, LOC106297083, LOC106316208, LOC106326768, LOC106308513, LOC106319448, LOC106294679, LOC106326766, LOC106318183, LOC106336478, LOC106327521, LOC106300455, LOC106336395, LOC106303562, LOC106296688, LOC106311933, LOC106313547, LOC106317404, LOC106315798,
LOC106342488, LOC106311138, LOC106304915, LOC106294464, LOC106296070, LOC106303556, LOC106326797, LOC106305344, LOC106305874, LOC106301771, LOC106328800, LOC106295791, LOC106298537, LOC106343794, LOC106335122, LOC106295441, LOC106324447, LOC106299790, LOC106333149, orf115b, LOC106295994, LOC106311654, LOC106312563, LOC106341152, LOC106330795,
LOC106296729, LOC106341565, LOC106303506, LOC106334268, LOC106307016, LOC106309544, LOC106341287, LOC106296593, LOC106306198, LOC106319291, LOC106338170, LOC106301619, LOC106330788, LOC106299884, LOC106292645, LOC106336504, LOC106325146, LOC106335569, LOC106319319, LOC106318422, LOC106292847, LOC106300362, LOC106306759, LOC106339162, TRNAR-ACG,
LOC106318477, LOC106333573, LOC106325380, LOC106343052, LOC106319054, LOC106335377, LOC106330169, LOC106344654, LOC106315848, LOC106304091, LOC106308777, LOC106335533, LOC106301418, LOC106308424, LOC106333835, LOC106300241, LOC106329452, LOC106333057, LOC106328600, LOC106328868, LOC106319316, LOC106323327, LOC106313673, LOC106329735, LOC106339484,
LOC106310384, LOC106341491, LOC106323259, LOC106306455, LOC106328020, LOC106302227, LOC106345008, LOC106299506, LOC106337511, LOC106342190, LOC106335403, LOC106334578, LOC106318049, LOC106318214, LOC106300709, LOC106296106, LOC106329615, LOC106334721, LOC106335234, LOC106313489, LOC106301458, LOC106294620, LOC106295184, LOC106332724, LOC106295598,
LOC106332409, LOC106311968, LOC106334793, LOC106332712, LOC106332987, LOC106335953, LOC106301609, LOC106317722, LOC106322475, LOC106338644, LOC106305232, LOC106302397, LOC106299666, LOC106336010, LOC106292564, LOC106312606, LOC106302055, LOC106298967, LOC106313229, LOC106327185, LOC106333157, LOC106298459, LOC106327951, LOC106309494, LOC106326369,
LOC106335184, LOC106311794, LOC106329482, LOC106335629, LOC106319782, LOC106295147, LOC106300150, LOC106313756, LOC106309534, LOC106311286, LOC106330217, LOC106307166, LOC106337901, LOC106323271, LOC106312357, LOC106324959, LOC106340301, LOC106324257, LOC106295081, LOC106327660, LOC106320402, LOC106307410, LOC106334965, LOC106295056, LOC106304854,
LOC106319679, LOC106313426, LOC106325137, LOC106299952, LOC106312228, LOC106319326, LOC106298204, LOC106325488, LOC106295357, LOC106336513, LOC106331738, LOC106304932, LOC106292196, LOC106328986, LOC106318994, LOC106331388, LOC106309936, LOC106334781, LOC106316094, TRNAP-AGG, LOC106315491, LOC106303730, LOC106317735, LOC106311993, LOC106303754,
LOC106312152, LOC106339337, LOC106338915, LOC106316594, LOC106296315, LOC106303960, LOC106309394, LOC106297474, LOC106326640, LOC106332285, LOC106303921, LOC106332107, LOC106300201, LOC106311002, LOC106298645, LOC106331503, LOC106304957, LOC106299329, LOC106322948, LOC106312702, LOC106296556, LOC106318932, LOC106318953, LOC106311567, LOC106321729,
LOC106333658, LOC106333067, LOC106304708, LOC106311996, LOC106308011, LOC106342546, LOC106344562, LOC106340543, LOC106335331, LOC106294980, LOC106305729, LOC106334445, LOC106320108, LOC106292885, LOC106295138, LOC106310074, LOC106293938, LOC106318119, LOC106339196, LOC106302878, LOC106343982, LOC106306867, LOC106312325, LOC106300782, LOC106327366,
LOC106332590, LOC106301903, LOC106311730, LOC106300497, LOC106298477, LOC106301166, LOC106315868, LOC106317867, LOC106335087, LOC106299917, LOC106326718, LOC106306844, LOC106332427, LOC106313008, LOC106308346, LOC106337475, LOC106315821, LOC106320215, LOC106292235, LOC106303058, LOC106303870, LOC106326412, TRNAW-CCA, LOC106319281, LOC106327618,
LOC106326344, LOC106298569, LOC106336129, LOC106295493, LOC106313420, LOC106301711, LOC106299916, LOC106309635, LOC106298298, LOC106319210, LOC106338899, LOC106309003, LOC106295870, LOC106328406, LOC106320353, LOC106296415, LOC106336379, LOC106311938, LOC106320488, LOC106336020, LOC106322447, LOC106344884, LOC106310782, LOC106328050, LOC106313108,
LOC106309603, LOC106300037, LOC106333884, LOC106336011, LOC106311006, LOC106292664, LOC106338746, LOC106296562, LOC106300507, LOC106326880, LOC106303918, LOC106307222, LOC106309344, LOC106339176, LOC106330095, LOC106296528, LOC106297682, LOC106334989, LOC106328758, LOC106328755, LOC106294765, LOC106314512, LOC106324174, LOC106341982, LOC106331987,
LOC106342104, TRNAD-GUC, LOC106318869, LOC106322712, LOC106336911, LOC106319226, LOC106336865, LOC106299572, LOC106324703, LOC106335516, TRNAH-GUG, LOC106317125, LOC106301991, LOC106327077, LOC106298855, LOC106294753, LOC106306187, LOC106307604, LOC106310595, LOC106318339, LOC106323400, LOC106313162, LOC106332632, LOC106313740, LOC106315238,
LOC106311715, LOC106310143, LOC106318965, LOC106302393, LOC106306978, LOC106324136, LOC106333933, LOC106317054, LOC106297604, LOC106331506, LOC106323778, LOC106293522, LOC106292964, LOC106337298, LOC106319212, LOC106327465, LOC106319261, LOC106312615, LOC106326767, LOC106311423, LOC106322624, LOC106336499, LOC106309577, LOC106304035, LOC106301876,
LOC106312543, TRNAS-AGA, LOC106326203, LOC106337884, LOC106342594, LOC106309856, LOC106318035, LOC106328011, LOC106304266, LOC106315748, LOC106337102, LOC106310073, LOC106333984, LOC106305994, LOC106331884, LOC106300080, LOC106310707, LOC106297898, LOC106337527, LOC106318085, TRNAL-CAG, LOC106305901, LOC106343817, LOC106292258, LOC106332898,
LOC106297908, LOC106296368, LOC106294662, LOC106327242, LOC106309667, LOC106333454, LOC106323138, LOC106327425, LOC106335692, LOC106315813, LOC106305643, LOC106306364, LOC106300115, LOC106303258, LOC106294928, LOC106334379, LOC106323848, LOC106328437, LOC106314012, LOC106305798, LOC106299175, LOC106301230, LOC106319478, LOC106296881, LOC106341690,
LOC106333213, LOC106306510, LOC106315768, LOC106336110, LOC106307035, LOC106295195, LOC106316429, LOC106338768, LOC106318865, LOC106324746, LOC106307763, LOC106296102, LOC106331259, LOC106337897, LOC106341904, LOC106318762, LOC106328782, LOC106318748, LOC106296443, LOC106323232, LOC106294473, LOC106310169, LOC106306004, LOC106301281, LOC106318013,
LOC106332594, LOC106325691, LOC106313258, LOC106335421, LOC106318308, LOC106324711, LOC106325836, LOC106309627, LOC106292347, LOC106325019, LOC106309671, LOC106331276, LOC106303565, LOC106298587, LOC106335470, LOC106313975, LOC106343164, LOC106339067, LOC106313887, LOC106338976, LOC106297036, LOC106331569, LOC106339744, LOC106293158, LOC106299905,
LOC106339283, LOC106312374, LOC106320247, LOC106323755, LOC106318405, LOC106326578, LOC106339979, LOC106340962, LOC106292807, LOC106317773, LOC106294789, LOC106329215, LOC106334536, LOC106341945, LOC106329013, LOC106313680, LOC106336681, LOC106308420, LOC106306728, LOC106300886, LOC106328492, LOC106296691, LOC106335760, LOC106329535, LOC106315878,
LOC106330191, LOC106325051, LOC106328066, LOC106321815, LOC106303779, LOC106298585, LOC106316266, LOC106293549, LOC106313022, LOC106332811, LOC106335064, LOC106308572, LOC106317655, LOC106304114, LOC106301374, LOC106332206, LOC106312377, LOC106322896, LOC106331287, LOC106327229, LOC106312511, LOC106297717, LOC106312657, LOC106313424, LOC106319333,
LOC106307653, LOC106319024, LOC106320288, LOC106305979, LOC106316163, LOC106318558, LOC106326494, LOC106306013, LOC106321609, LOC106300096, LOC106319161, LOC106336830, LOC106326402, LOC106292791, LOC106303834, LOC106332844, LOC106337409, LOC106339520, LOC106298407, LOC106330770, LOC106320481, LOC106329000, LOC106305011, LOC106295918, LOC106312777,
LOC106333060, LOC106310185, LOC106300239, LOC106313521, LOC106326943, LOC106316786, LOC106323301, LOC106302727, LOC106300953, LOC106301613, LOC106321272, LOC106329315, LOC106299784, LOC106317724, LOC106307218, LOC106312465, LOC106329917, LOC106305641, LOC106341343, LOC106292648, LOC106292473, LOC106331675, LOC106327270, LOC106326376, LOC106323094,
LOC106308423, LOC106336656, LOC106307995, LOC106343487, LOC106299755, LOC106311465, LOC106317388, LOC106304220, LOC106318894, LOC106299267, LOC106302447, LOC106337067, LOC106307165, LOC106296831, LOC106310059, LOC106294833, LOC106339408, LOC106312656, LOC106294250, LOC106333782, LOC106306101, LOC106293104, LOC106294782, LOC106318631, LOC106318567,
LOC106342510, LOC106317892, LOC106329853, LOC106300586, LOC106343308, LOC106292629, LOC106343707, LOC106342027, LOC106304306, LOC106332232, LOC106331789, LOC106295520, LOC106326714, LOC106310523, LOC106331237, LOC106293256, LOC106313307, LOC106342511, LOC106336592, LOC106327963, LOC106301565, LOC106304583, LOC106300593, LOC106318677, LOC106301743,
LOC106301539, LOC106317624, LOC106336315, LOC106315302, LOC106299046, LOC106300904, LOC106327330, LOC106319877, LOC106335309, LOC106334910, LOC106342566, LOC106298469, LOC106318746, LOC106339793, LOC106307302, LOC106304301, LOC106312378, LOC106326990, LOC106335860, LOC106326932, LOC106312262, LOC106336791, LOC106323199, LOC106319282, LOC106331491,
LOC106310838, LOC106293902, LOC106297766, LOC106343725, LOC106303863, TRNAG-UCC, LOC106316398, LOC106315744, LOC106295611, LOC106333809, LOC106313147, LOC106334898, LOC106295849, LOC106327213, LOC106292819, LOC106339365, LOC106306590, LOC106335834, LOC106310917, LOC106341079, LOC106307721, LOC106301916, LOC106339418, LOC106318100, LOC106306039,
LOC106296268, LOC106319229, LOC106327295, LOC106325796, LOC106315406, LOC106342796, LOC106298228, LOC106313188, LOC106312971, LOC106312414, LOC106296961, LOC106332146, LOC106318880, LOC106341861, LOC106309734, LOC106316092, LOC106333939, LOC106341713, LOC106341201, LOC106337236, LOC106333870, LOC106297012, LOC106312581, LOC106312220, LOC106343431,
LOC106314338, LOC106305415, LOC106311234, LOC106299591, LOC106331610, LOC106341898, LOC106334516, LOC106293409, LOC106315843, LOC106331620, LOC106308015, LOC106332752, LOC106299758, LOC106313700, LOC106320483, LOC106328178, LOC106311547, LOC106313664, LOC106292924, LOC106301344, LOC106307945, LOC106326469, LOC106332834, LOC106310126, LOC106298099,
LOC106312655, LOC106339197, LOC106312130, LOC106312874, LOC106327291, LOC106341773, LOC106307714, LOC106336048, LOC106329325, LOC106335165, LOC106295197, LOC106339735, LOC106337253, LOC106327874, LOC106318125, LOC106335284, LOC106305885, LOC106299042, LOC106310808, LOC106319494, LOC106307619, LOC106325662, LOC106308818, LOC106336277, LOC106317838,
LOC106323441, LOC106306629, LOC106293072, LOC106315547, LOC106331595, LOC106293924, LOC106312599, LOC106336424, LOC106332537, LOC106335726, LOC106337284, LOC106334756, LOC106300739, LOC106300044, LOC106300506, LOC106341096, LOC106307696, LOC106325927, LOC106312769, LOC106300453, LOC106312743, LOC106319467, LOC106342691, LOC106311412, LOC106319312,
LOC106335247, LOC106296663, LOC106337680, LOC106310592, LOC106319205, LOC106295181, LOC106338539, LOC106306466, LOC106304611, LOC106300282, LOC106341252, LOC106318662, LOC106294587, LOC106295513, LOC106319598, LOC106311656, LOC106303637, LOC106335625, LOC106327820, LOC106306854, LOC106334452, LOC106328436, LOC106312460, LOC106300014, LOC106307592,
LOC106317449, LOC106317763, LOC106312201, LOC106311606, LOC106330452, LOC106303783, LOC106308083, LOC106327352, LOC106315585, LOC106329858, LOC106331763, LOC106309659, LOC106298573, LOC106319108, LOC106343588, LOC106319071, LOC106315489, LOC106344572, LOC106328432, LOC106295262, LOC106315507, LOC106311500, LOC106343326, LOC106312136, LOC106328859,
LOC106312610, LOC106338629, LOC106296775, LOC106329934, LOC106342637, LOC106302016, LOC106300800, LOC106317676, LOC106311244, LOC106300217, LOC106315946, LOC106339373, LOC106298274, LOC106295725, LOC106299319, LOC106317937, LOC106331769, LOC106327098, LOC106343510, LOC106300379, LOC106336776, LOC106312263, LOC106328759, LOC106342132, LOC106329007,
LOC106344282, LOC106307127, LOC106306170, LOC106341994, LOC106319764, LOC106331880, LOC106296547, LOC106306585, LOC106340568, LOC106315949, LOC106344019, LOC106292781, LOC106294235, LOC106318189, nad2, LOC106322862, LOC106308811, LOC106326962, LOC106318819, LOC106295160, LOC106342412, LOC106339110, LOC106309992, LOC106336055, LOC106315926,
LOC106340936, LOC106295215, LOC106295072, LOC106322536, LOC106304077, LOC106320722, LOC106320311, LOC106326149, LOC106317989, LOC106335960, LOC106318986, LOC106342824, LOC106321224, LOC106344967, LOC106306485, LOC106298474, LOC106318045, LOC106338632, LOC106342595, LOC106309639, LOC106305068, LOC106332429, LOC106318361, LOC106293308, LOC106340415,
LOC106296843, LOC106305341, LOC106310439, LOC106336584, LOC106307177, LOC106329360, LOC106337720, LOC106300117, LOC106307756, LOC106300164, LOC106334672, LOC106332091, LOC106322685, LOC106332560, LOC106336175, LOC106329335, LOC106337822, LOC106336610, LOC106311994, LOC106294787, LOC106305771, LOC106307688, LOC106310840, LOC106293076, LOC106318062,
TRNAL-AAG, LOC106344456, LOC106310068, LOC106334453, LOC106317743, LOC106343991, LOC106304906, LOC106295905, LOC106318313, LOC106318521, LOC106307665, LOC106292510, LOC106308077, LOC106306975, LOC106306389, LOC106327932, LOC106328320, LOC106312888, LOC106305898, LOC106323692, LOC106317912, LOC106319928, LOC106341975, LOC106343334, LOC106313601,
LOC106336919, LOC106306458, LOC106342413, LOC106336655, LOC106344008, LOC106298178, LOC106319762, LOC106300580, LOC106302098, LOC106305930, LOC106324777, LOC106314043, LOC106307215, LOC106344592, LOC106318668, LOC106342619, LOC106310856, LOC106331629, LOC106319443, LOC106292528, LOC106334430, LOC106337410, LOC106322088, LOC106310558, LOC106331715,
LOC106306626, LOC106300740, LOC106309187, LOC106332755, LOC106343915, LOC106311565, LOC106332280, TRNAF-GAA, LOC106328026, LOC106329715, LOC106313238, LOC106344568, LOC106326726, LOC106335365, LOC106333859, LOC106298566, LOC106336459, TRNAV-CAC, LOC106324919, LOC106328380, LOC106335114, LOC106336484, LOC106294927, LOC106322764, LOC106293034,
LOC106327949, LOC106295356, LOC106300121, LOC106295283, LOC106300979, LOC106327745, LOC106339437, TRNAT-AGU, LOC106309766, LOC106324839, LOC106300724, LOC106320870, LOC106297010, LOC106327524, LOC106297785, LOC106319517, LOC106296856, LOC106311974, LOC106320021, LOC106318547, LOC106313381, LOC106309237, LOC106341708, LOC106306064, LOC106295971,
LOC106321863, LOC106335028, LOC106339364, LOC106292167, LOC106341606, LOC106298151, LOC106344015, LOC106302318, LOC106337979, LOC106312110, LOC106299643, LOC106332233, LOC106297928, LOC106318301, LOC106337307, LOC106305030, LOC106312083, LOC106293864, LOC106303473, LOC106317895, LOC106305624, LOC106305205, LOC106342951, LOC106304151, LOC106299081,
LOC106332915, LOC106292478, LOC106294698, LOC106301161, LOC106318250, LOC106334529, LOC106323631, LOC106343897, LOC106311664, LOC106342105, LOC106330543, LOC106324525, LOC106335080, LOC106328825, LOC106312683, LOC106311691, LOC106323816, LOC106292856, LOC106312249, LOC106339474, LOC106300544, LOC106320214, LOC106301334, LOC106333696, LOC106334784,
LOC106310443, LOC106312394, LOC106343104, LOC106311992, LOC106328179, LOC106309284, LOC106318264, LOC106295234, LOC106344353, LOC106323056, LOC106303995, LOC106302538, LOC106300609, LOC106308148, LOC106335334, LOC106305799, LOC106293411, LOC106310109, LOC106294566, TRNAA-UGC, LOC106322634, LOC106328811, LOC106312137, LOC106318239, LOC106334304,
LOC106323074, LOC106300216, LOC106312721, LOC106332487, LOC106319038, LOC106324170, LOC106329473, LOC106338597, LOC106313610, LOC106318016, LOC106324694, LOC106307921, LOC106307871, LOC106328963, LOC106324655, LOC106313083, LOC106304961, LOC106299887, LOC106315571, LOC106310063, LOC106318777, LOC106313120, LOC106293488, LOC106331547, LOC106316661,
LOC106303423, LOC106317063, LOC106319385, LOC106304060, LOC106339026, LOC106311085, LOC106296814, LOC106331686, LOC106319093, LOC106332236, LOC106332801, LOC106296357, LOC106292596, LOC106313165, LOC106335090, LOC106339923, LOC106321220, LOC106311378, LOC106307523, LOC106309809, LOC106337678, LOC106316815, LOC106325963, LOC106337018, LOC106310869,
LOC106332820, LOC106305626, LOC106313971, LOC106326969, LOC106295212, LOC106333941, LOC106301971, LOC106308082, LOC106324933, LOC106329696, LOC106305385, LOC106318954, LOC106297753, LOC106342407, LOC106344998, LOC106334540, LOC106322796, LOC106343485, LOC106334602, LOC106343638, LOC106315633, LOC106342697, LOC106300277, LOC106294428, LOC106316825,
LOC106327797, LOC106308753, LOC106339850, LOC106318104, LOC106326480, LOC106296178, LOC106337471, LOC106303976, LOC106326233, LOC106313960, LOC106303732, LOC106305769, LOC106298372, TRNAG-GCC, LOC106329030, LOC106317798, LOC106339066, LOC106306808, LOC106327222, LOC106297003, LOC106308348, LOC106328460, LOC106307433, LOC106343477, LOC106317067,
LOC106295144, LOC106294870, LOC106301349, LOC106307948, LOC106313297, LOC106300460, LOC106328724, LOC106328077, LOC106318117, LOC106339544, LOC106296077, LOC106336931, LOC106303836, LOC106331230, LOC106322778, LOC106327049, LOC106318478, LOC106307946, LOC106304224, LOC106320416, LOC106318592, LOC106327459, LOC106315136, LOC106318144, LOC106335060,
LOC106320090, LOC106319426, LOC106312809, LOC106335163, LOC106315384, LOC106308427, LOC106313392, LOC106317731, LOC106298530, LOC106343837, LOC106343580, LOC106343002, LOC106319034, LOC106307735, LOC106316546, LOC106316723, LOC106326996, LOC106317974, LOC106317325, LOC106301467, LOC106328438, LOC106310364, LOC106301149, LOC106308708, LOC106319781,
LOC106331264, LOC106298553, LOC106340433, LOC106320190, LOC106342383, LOC106317633, LOC106294352, LOC106296412, LOC106308122, TRNAR-CCU, LOC106313412, LOC106340080, LOC106342433, LOC106343515, LOC106330557, LOC106322488, LOC106315756, LOC106297545, LOC106318559, LOC106337179, LOC106327761, LOC106320980, LOC106317870, LOC106305575, LOC106328856,
LOC106297767, LOC106334655, LOC106334662, LOC106331481, LOC106329913, LOC106302317, LOC106342016, LOC106319198, LOC106342983, LOC106335608, LOC106313517, LOC106326091, LOC106298665, LOC106327254, LOC106332497, LOC106296344, LOC106307525, LOC106318393, LOC106299978, LOC106318349, LOC106316756, LOC106309852, LOC106294098, LOC106337111, LOC106313385,
LOC106306929, LOC106314937, LOC106315841, LOC106333358, LOC106332011, LOC106314791, LOC106319777, LOC106318279, LOC106344393, LOC106322445, LOC106296722, LOC106302901, LOC106330946, LOC106310145, LOC106307907, LOC106314917, LOC106307643, LOC106343254, LOC106334100, LOC106329101

Regulon: LOC106305480 targets
Product: ethylene-responsive transcription factor ERF095
